Plant reproduction > flowering > floral meristem identity control > substrate(LEAFY) adaptor of regulatory SCF ubiquitin ligase (UFO)
Zea mays, MapMan bin assignment (MapMan store resource 537)

Identifier: 28.1.4.2
Parent bin: Plant reproduction > flowering > floral meristem identity control

Genes assigned to this bin (2):
- Zm00001d036653
- LOC103638875 (protein ABERRANT PANICLE ORGANIZATION 1)
